One subsystem of EMBL GEMs Alcanivorax pacificus W11 5, a genome-scale metabolic model of Alcanivorax pacificus W11 5: 12 reactions and 17 genes.
The model file names no subsystems; reactions are grouped by the subsystem or pathway that their identifiers have in BiGG, VMH, KEGG or MetaCyc, so a group may be only a fragment of its pathway.

1. Alanyl aminopeptidase (cys-gly), EC 3.4.13.18
   Cys-Gly + H2O => L-Cysteine + Glycine  (cytosol)
   Genes: WP_008735234.1 or WP_008738196.1 or WP_008738226.1

2. Cysteine Desulfhydrase, EC 4.4.1.8
   L-Cysteine + H2O => Hydrogen sulfide + Ammonium + Pyruvate  (cytosol)
   Genes: WP_008735950.1

3. Cysteine synthase, EC 2.5.1.65
   O-Acetyl-L-serine + Hydrogen sulfide => Acetate + L-Cysteine + H+  (cytosol)
   Genes: WP_008738800.1

4. Cysteine desulfurase
   L-Cysteine => L-Alanine + Sulfur  (cytosol)
   Genes: WP_008738196.1

5. Sulfate adenyltransferase, EC 2.7.7.4
   ATP + GTP + H2O + Sulfate => Adenosine 5'-phosphosulfate + GDP + Phosphate + Diphosphate  (cytosol)
   Genes: WP_041025923.1 or (WP_008735154.1 and WP_008735156.1)

6. Adenylyl-sulfate kinase, EC 2.7.1.25
   Adenosine 5'-phosphosulfate + ATP => ADP + H+ + 3'-Phosphoadenylyl sulfate  (cytosol)
   Genes: WP_008735096.1 or WP_008735142.1

7. Phosphoadenylyl-sulfate reductase (thioredoxin), EC 1.8.4.8
   3'-Phosphoadenylyl sulfate + Reduced thioredoxin => 2 H+ + Adenosine 3',5'-bisphosphate + Sulfite + Oxidized thioredoxin  (cytosol)
   Genes: WP_008736578.1

8. 3',5'-bisphosphate nucleotidase, EC 3.1.3.7
   H2O + Adenosine 3',5'-bisphosphate => AMP + Phosphate  (cytosol)
   Genes: WP_008736244.1 or WP_008739238.1

9. Phosphoadenylyl-sulfate reductase (glutaredoxin), EC 1.8.4.8
   Glutaredoxin (reduced) + 3'-Phosphoadenylyl sulfate => Glutaredoxin (oxidized) + 2 H+ + Adenosine 3',5'-bisphosphate + Sulfite  (cytosol)
   Genes: WP_008736293.1 or WP_008737947.1

10. Serine O-acetyltransferase, EC 2.3.1.30
   Acetyl-CoA + L-Serine <=> O-Acetyl-L-serine + CoA  (cytosol)
   Genes: WP_008738199.1

11. O-acetyl-L-serine sulfhydrylase, EC 2.5.1.47
   O-Acetyl-L-serine + Thiosulfate => Acetate + S-Sulfo-L-cysteine  (cytosol)
   Genes: WP_008738800.1 or WP_041026015.1

12. S-sulfo-L-cysteine sulfite lyase
   2 Reduced glutathione + S-Sulfo-L-cysteine => L-Cysteine + Oxidized glutathione + H+ + Sulfite  (cytosol)

Genes: WP_008735096.1, WP_008735142.1, WP_008735234.1, WP_008738196.1, WP_008738226.1, WP_008736244.1, WP_008739238.1, WP_008735950.1, WP_008738800.1, WP_008736578.1, WP_008736293.1, WP_008737947.1, WP_041025923.1, WP_008735154.1, WP_008735156.1, WP_008738199.1, WP_041026015.1

Subsystem: Cysteine Metabolism